A KEGG organism pathway
Organism: Desulfosarcina variabilis (Prokaryotes > Bacteria > Thermodesulfobacteriota > Desulfosarcina)
Genes are placed on KEGG's reference pathway by orthology. The organism may not use every step.
Only part of this genome's gene assignments is listed here.

## Reactions
* 5'-Phosphoribosylglycinamide => 5'-Phosphoribosyl-N-formylglycinamide. 10-Formyltetrahydrofolate + 5'-Phosphoribosylglycinamide <=> Tetrahydrofolate + 5'-Phosphoribosyl-N-formylglycinamide (R04325, EC 2.1.2.2). Catalysed by phosphoribosylglycinamide formyltransferase 1: Dvar_11120.
* 5'-Phosphoribosyl-N-formylglycinamide => 2-(Formamido)-N1-(5'-phosphoribosyl)acetamidine. ATP + 5'-Phosphoribosyl-N-formylglycinamide + L-Glutamine + H2O <=> ADP + Orthophosphate + 2-(Formamido)-N1-(5'-phosphoribosyl)acetamidine + L-Glutamate (R04463, EC 6.3.5.3). Catalysed by phosphoribosylformylglycinamidine synthase subunit PurQ / glutaminase: Dvar_58940.
* 2-(Formamido)-N1-(5'-phosphoribosyl)acetamidine => Aminoimidazole ribotide. ATP + 2-(Formamido)-N1-(5'-phosphoribosyl)acetamidine <=> ADP + Orthophosphate + Aminoimidazole ribotide (R04208, EC 6.3.3.1). Catalysed by phosphoribosylformylglycinamidine cyclo-ligase: Dvar_50560.
* IMP => Inosine. IMP + H2O <=> Inosine + Orthophosphate (R01126, EC 3.1.3.5). Catalysed by 5'/3'-nucleotidase: Dvar_71340.
* AMP => Adenosine. AMP + H2O <=> Adenosine + Orthophosphate (R00183, EC 3.1.3.5). Catalysed by 5'/3'-nucleotidase: Dvar_71340.
* Hypoxanthine => Xanthine. Hypoxanthine + NAD+ + H2O <=> Xanthine + NADH + H+ (R01768, EC 1.17.1.4). Catalysed by xanthine dehydrogenase molybdenum-binding subunit: Dvar_82650.
* Xanthine => Urate. Xanthine + NAD+ + H2O <=> Urate + NADH + H+ (R02103, EC 1.17.1.4). Catalysed by xanthine dehydrogenase molybdenum-binding subunit: Dvar_82650.
* AMP <=> ADP. ATP + AMP <=> 2 ADP (R00127, EC 2.7.4.3). Catalysed by adenylate kinase: Dvar_59090.
* GMP => Guanosine. GMP + H2O <=> Guanosine + Orthophosphate (R01227, EC 3.1.3.5). Catalysed by 5'/3'-nucleotidase: Dvar_71340.
* D-Ribose 5-phosphate => 5-Phospho-alpha-D-ribose 1-diphosphate. ATP + D-Ribose 5-phosphate <=> AMP + 5-Phospho-alpha-D-ribose 1-diphosphate (R01049, EC 2.7.6.1). Catalysed by ribose-phosphate pyrophosphokinase: Dvar_58480.
* Adenine => Hypoxanthine. Adenine + H2O <=> Hypoxanthine + Ammonia (R01244, EC 3.5.4.2). Catalysed by adenine deaminase: Dvar_13210.
* dAMP <=> dADP. ATP + dAMP <=> ADP + dADP (R01547, EC 2.7.4.3). Catalysed by adenylate kinase: Dvar_59090.
* dAMP <=> Deoxyadenosine. dAMP + H2O <=> Deoxyadenosine + Orthophosphate (R02088, EC 3.1.3.5). Catalysed by 5'/3'-nucleotidase: Dvar_71340.
* Xanthosine 5'-phosphate => Xanthosine. Xanthosine 5'-phosphate + H2O <=> Xanthosine + Orthophosphate (R02719, EC 3.1.3.5). Catalysed by 5'/3'-nucleotidase: Dvar_71340.
* dGMP <=> Deoxyguanosine. dGMP + H2O <=> Deoxyguanosine + Orthophosphate (R01968, EC 3.1.3.5). Catalysed by 5'/3'-nucleotidase: Dvar_71340.
* GTP => Guanosine 3'-diphosphate 5'-triphosphate. ATP + GTP <=> AMP + Guanosine 3'-diphosphate 5'-triphosphate (R00429, EC 2.7.6.5). Catalysed by GTP diphosphokinase / guanosine-3',5'-bis(diphosphate) 3'-diphosphatase: Dvar_11170.
* Guanosine 3',5'-bis(diphosphate) <=> GDP. Guanosine 3',5'-bis(diphosphate) + H2O <=> GDP + Diphosphate (R00336, EC 3.1.7.2). Catalysed by GTP diphosphokinase / guanosine-3',5'-bis(diphosphate) 3'-diphosphatase: Dvar_11170.
* ADP-ribose => D-Ribose 5-phosphate. ADP-ribose + H2O <=> AMP + D-Ribose 5-phosphate (R01054, EC 3.6.1.13, 3.6.1.-). Catalysed by ADP-ribose diphosphatase: Dvar_44440.
* 3'-AMP => Adenosine. 3'-AMP + H2O <=> Adenosine + Orthophosphate (R01562, EC 3.1.3.6). Catalysed by 5'/3'-nucleotidase: Dvar_71340.
* Guanosine 3'-phosphate => Guanosine. Guanosine 3'-phosphate + H2O <=> Guanosine + Orthophosphate (R02148, EC 3.1.3.6). Catalysed by 5'/3'-nucleotidase: Dvar_71340.

This pathway is Purine metabolism - Desulfosarcina variabilis.
KEGG pathway dvr00230
Class: Metabolism > Nucleotide metabolism

## Modules complete in this genome
* Adenine ribonucleotide biosynthesis, IMP => ADP,ATP (M00049)
* PRPP biosynthesis, ribose-5P => PRPP (M00005)
